Solute transport > primary active transport > ABC superfamily > ABC1 family > subfamily ABCD transporter
Oryza sativa Japonica Group, MapMan bin assignment (MapMan store resource 541)

Identifier: 24.1.3.1.3
Parent bin: Solute transport > primary active transport > ABC superfamily > ABC1 family

Genes assigned to this bin (3):
- LOC4324471 (ABC transporter D family member 1)
- LOC4324587 (ABC transporter D family member 2, chloroplastic)
- LOC4337574 (ABC transporter D family member 1)
